A KEGG organism pathway
Organism: Billgrantia diversa (Prokaryotes > Bacteria > other Gammaproteobacteria > Billgrantia)
Derived from the reference map by orthology, which does not show that the pathway is active here.

Reaction sequence 1
Step 1: Betaine => N,N-Dimethylglycine. Betaine + NADH + H+ + Oxygen <=> N,N-Dimethylglycine + NAD+ + Formaldehyde + H2O (R13016, EC 1.14.13.251). Catalysed by glycine betaine monooxygenase A: HNO52_20230; glycine betaine monooxygenase B: HNO52_20225.
Step 2: N,N-Dimethylglycine => Sarcosine. N,N-Dimethylglycine + 2 Oxidized ferredoxin + H2O <=> Sarcosine + Formaldehyde + 2 Reduced ferredoxin + 2 H+ (R13028, EC 1.5.7.3). Catalysed by N,N-dimethylglycine/sarcosine dehydrogenase: dgcA (HNO52_20270); N,N-dimethylglycine/sarcosine dehydrogenase ferredoxin subunit: HNO52_20265; N,N-dimethylglycine/sarcosine catabolism electron transfer flavoprotein subunit alpha: HNO52_20260; N,N-dimethylglycine/sarcosine catabolism electron transfer flavoprotein subunit beta: HNO52_20255.
Step 3: Sarcosine => Glycine. Sarcosine + H2O + Oxygen <=> Glycine + Formaldehyde + Hydrogen peroxide (R00610, EC 1.5.3.1). Catalysed by sarcosine oxidase, subunit beta: HNO52_01125; sarcosine oxidase, subunit delta: HNO52_01130. Alternatively: Sarcosine + Tetrahydrofolate + Oxygen <=> Glycine + 5,10-Methylenetetrahydrofolate + Hydrogen peroxide (R12967, EC 1.5.3.24). Catalysed by sarcosine oxidase, subunit beta: HNO52_01125; sarcosine oxidase, subunit delta: HNO52_01130. Alternatively: Sarcosine + 2 Oxidized ferredoxin + H2O <=> Glycine + Formaldehyde + 2 Reduced ferredoxin + 2 H+ (R13029, EC 1.5.7.3). Catalysed by N,N-dimethylglycine/sarcosine dehydrogenase: dgcA; N,N-dimethylglycine/sarcosine dehydrogenase ferredoxin subunit: HNO52_20265; N,N-dimethylglycine/sarcosine catabolism electron transfer flavoprotein subunit alpha: HNO52_20260; N,N-dimethylglycine/sarcosine catabolism electron transfer flavoprotein subunit beta: HNO52_20255.
Step 4: Glycine <=> L-Serine. 5,10-Methylenetetrahydrofolate + Glycine + H2O <=> Tetrahydrofolate + L-Serine (R00945, EC 2.1.2.1). Catalysed by glycine hydroxymethyltransferase: HNO52_01120, HNO52_15325.
Step 5: L-Serine => Pyruvate. L-Serine <=> Pyruvate + Ammonia (R00220, EC 4.3.1.17, 4.3.1.19). Catalysed by L-serine dehydratase: HNO52_04800; threonine dehydratase: ilvA (HNO52_00105), HNO52_08450, eutB (HNO52_15750).

Reaction sequence 2
Step 1: L-Aspartate => 4-Phospho-L-aspartate. ATP + L-Aspartate <=> ADP + 4-Phospho-L-aspartate (R00480, EC 2.7.2.4). Catalysed by aspartate kinase: HNO52_02895, HNO52_19760.
Step 2: 4-Phospho-L-aspartate => L-Aspartate 4-semialdehyde. L-Aspartate 4-semialdehyde + Orthophosphate + NADP+ <=> 4-Phospho-L-aspartate + NADPH + H+ (R02291, EC 1.2.1.11). Catalysed by aspartate-semialdehyde dehydrogenase: asd (HNO52_12655).
Step 3: L-Aspartate 4-semialdehyde <=> L-Homoserine. L-Homoserine + NAD+ <=> L-Aspartate 4-semialdehyde + NADH + H+ (R01773, EC 1.1.1.3). Catalysed by homoserine dehydrogenase: HNO52_02330. Alternatively: L-Homoserine + NADP+ <=> L-Aspartate 4-semialdehyde + NADPH + H+ (R01775, EC 1.1.1.3). Catalysed by homoserine dehydrogenase: HNO52_02330.
Step 4: L-Homoserine => O-Phospho-L-homoserine. ATP + L-Homoserine <=> ADP + O-Phospho-L-homoserine (R01771, EC 2.7.1.39). Catalysed by homoserine kinase type II: HNO52_19300.
Step 5: O-Phospho-L-homoserine => L-Threonine. O-Phospho-L-homoserine + H2O <=> L-Threonine + Orthophosphate (R01466, EC 4.2.3.1). Catalysed by threonine synthase: HNO52_02335.

Reaction sequence 3
Step 1: L-Aspartate => 4-Phospho-L-aspartate. Reaction R00480 (HNO52_02895, HNO52_19760), as in step 1 of reaction sequence 2.
Step 2: 4-Phospho-L-aspartate => L-Aspartate 4-semialdehyde. Reaction R02291 (asd), as in step 2 of reaction sequence 2.
Step 3: L-Aspartate 4-semialdehyde => L-2,4-Diaminobutanoate. L-Glutamate + L-Aspartate 4-semialdehyde <=> 2-Oxoglutarate + L-2,4-Diaminobutanoate (R06977, EC 2.6.1.76). Catalysed by diaminobutyrate-2-oxoglutarate transaminase: ectB (HNO52_10390); L-2,4-diaminobutyrate transaminase: HNO52_15755.
Step 4: L-2,4-Diaminobutanoate => N(gamma)-Acetyldiaminobutyrate. L-2,4-Diaminobutanoate + Acetyl-CoA <=> N(gamma)-Acetyldiaminobutyrate + CoA (R06978, EC 2.3.1.178). Catalysed by L-2,4-diaminobutyric acid acetyltransferase: ectA (HNO52_10395), ectA (HNO52_14910).
Step 5: N(gamma)-Acetyldiaminobutyrate => Ectoine. N(gamma)-Acetyldiaminobutyrate <=> H2O + Ectoine (R06979, EC 4.2.1.108). Catalysed by L-ectoine synthase: HNO52_10385.

Reaction sequence 4
Step 1: Ectoine => N(alpha)-Acetyl-L-2,4-diaminobutyrate. Ectoine + H2O <=> N(alpha)-Acetyl-L-2,4-diaminobutyrate (R09800, EC 3.5.4.44). Catalysed by ectoine hydrolase: doeA (HNO52_15795).
Step 2: N(alpha)-Acetyl-L-2,4-diaminobutyrate => L-2,4-Diaminobutanoate. N(alpha)-Acetyl-L-2,4-diaminobutyrate + H2O <=> L-2,4-Diaminobutanoate + Acetate (R09801, EC 3.5.1.125). Catalysed by N2-acetyl-L-2,4-diaminobutanoate deacetylase: doeB (HNO52_15790).
Step 3: L-2,4-Diaminobutanoate => L-Aspartate 4-semialdehyde. Reaction R06977 (ectB, HNO52_15755), as in step 3 of reaction sequence 3.
Step 4: L-Aspartate 4-semialdehyde => L-Aspartate. L-Aspartate 4-semialdehyde + NAD+ + H2O <=> L-Aspartate + NADH + H+ (R09805, EC 1.2.1.-). Catalysed by aspartate-semialdehyde dehydrogenase: HNO52_15760.

Reaction sequence 5
Step 1: 3-Phospho-D-glycerate <=> 3-Phosphonooxypyruvate. 3-Phospho-D-glycerate + NAD+ <=> 3-Phosphonooxypyruvate + NADH + H+ (R01513, EC 1.1.1.95). Catalysed by D-3-phosphoglycerate dehydrogenase / 2-oxoglutarate reductase: serA (HNO52_00445).
Step 2: 3-Phosphonooxypyruvate <=> O-Phospho-L-serine. O-Phospho-L-serine + 2-Oxoglutarate <=> 3-Phosphonooxypyruvate + L-Glutamate (R04173, EC 2.6.1.52). Catalysed by phosphoserine aminotransferase: serC (HNO52_11795).
Step 3: O-Phospho-L-serine => L-Serine. O-Phospho-L-serine + H2O <=> L-Serine + Orthophosphate (R00582, EC 3.1.3.3). Catalysed by phosphoserine phosphatase: serB (HNO52_14770).

Reaction sequence 6
Step 1: Choline => Betaine aldehyde. Choline + Acceptor <=> Betaine aldehyde + Reduced acceptor (R01025, EC 1.1.99.1). Catalysed by choline dehydrogenase: betA (HNO52_13720).
Step 2: Betaine aldehyde => Betaine. Betaine aldehyde + NAD+ + H2O <=> Betaine + NADH + 2 H+ (R02565, EC 1.2.1.8). Catalysed by betaine-aldehyde dehydrogenase: HNO52_05335, HNO52_09710, betB (HNO52_13715). Alternatively: Betaine aldehyde + NADP+ + H2O <=> Betaine + NADPH + 2 H+ (R02566, EC 1.2.1.8). Catalysed by betaine-aldehyde dehydrogenase: HNO52_05335, HNO52_09710, betB.

Reaction sequence 7
Step 1: Glycine + Lipoylprotein <=> [Protein]-S8-aminomethyldihydrolipoyllysine + CO2 (R03425, EC 1.4.4.2). Catalysed by glycine cleavage system P protein (glycine dehydrogenase): gcvP (HNO52_10855).
Step 2: [Protein]-S8-aminomethyldihydrolipoyllysine + Tetrahydrofolate <=> Dihydrolipoylprotein + 5,10-Methylenetetrahydrofolate + Ammonia (R04125, EC 2.1.2.10). Catalysed by glycine cleavage system T protein (aminomethyltransferase): gcvT (HNO52_10840).
Step 3: Dihydrolipoylprotein => Lipoylprotein. Dihydrolipoylprotein + NAD+ <=> Lipoylprotein + NADH + H+ (R03815, EC 1.8.1.4). Catalysed by dihydrolipoyl dehydrogenase: HNO52_03350, lpdA (HNO52_06715), HNO52_16875.
Step 4: From the substrate of step 2: Glycine + Tetrahydrofolate => Ammonia + 5,10-Methylenetetrahydrofolate. Glycine + Tetrahydrofolate + NAD+ <=> 5,10-Methylenetetrahydrofolate + Ammonia + CO2 + NADH + H+ (R01221, EC 1.4.1.27). Catalysed by glycine cleavage system P protein (glycine dehydrogenase): gcvP; dihydrolipoyl dehydrogenase: HNO52_03350, lpdA, HNO52_16875; glycine cleavage system T protein (aminomethyltransferase): gcvT; glycine cleavage system H protein: gcvH (HNO52_10850).

Further reactions
Ectoine => 5-Hydroxyectoine. Ectoine + 2-Oxoglutarate + Oxygen <=> 5-Hydroxyectoine + Succinate + CO2 (R08050, EC 1.14.11.55). Catalysed by ectoine hydroxylase: thpD (HNO52_14120), thpD (HNO52_19315).
5-Hydroxyectoine <=> (2S,3S)-2-Acetamido-3-hydroxy-4-aminobutyrate. 5-Hydroxyectoine + H2O <=> (2S,3S)-2-Acetamido-3-hydroxy-4-aminobutyrate (R13638, EC 3.5.4.44). Catalysed by ectoine hydrolase: doeA.
(2S,3S)-2-Acetamido-3-hydroxy-4-aminobutyrate => 4-Amino-L-allothreonine. (2S,3S)-2-Acetamido-3-hydroxy-4-aminobutyrate + H2O <=> 4-Amino-L-allothreonine + Acetate (R13639, EC 3.5.1.125). Catalysed by N2-acetyl-L-2,4-diaminobutanoate deacetylase: doeB.
L-Threonine <=> Glycine. L-Threonine <=> Glycine + Acetaldehyde (R00751, EC 4.1.2.48). Catalysed by threonine aldolase: ltaE (HNO52_16155).
Glycine <=> L-2-Amino-3-oxobutanoic acid. Acetyl-CoA + Glycine <=> CoA + L-2-Amino-3-oxobutanoic acid (R00371, EC 2.3.1.29). Catalysed by glycine C-acetyltransferase: kbl (HNO52_17220).
Glycine <=> Glyoxylate. Glycine + 2-Oxoglutarate <=> Glyoxylate + L-Glutamate (R00372, EC 2.6.1.44). Catalysed by alanine-glyoxylate transaminase / serine-glyoxylate transaminase / serine-pyruvate transaminase: HNO52_16165.
Creatine => Sarcosine. Creatine + H2O <=> Sarcosine + Urea (R01566, EC 3.5.3.3). Catalysed by creatinase: HNO52_01075.
Glycine <=> L-Allothreonine. L-Allothreonine <=> Glycine + Acetaldehyde (R06171, EC 4.1.2.48). Catalysed by threonine aldolase: ltaE.
L-Threonine => 2-Oxobutanoate. L-Threonine <=> 2-Oxobutanoate + Ammonia (R00996, EC 4.3.1.19). Catalysed by threonine dehydratase: ilvA, HNO52_08450, eutB.
L-Threonine => L-2-Amino-3-oxobutanoic acid. L-Threonine + NAD+ <=> L-2-Amino-3-oxobutanoic acid + NADH + H+ (R01465, EC 1.1.1.103). Catalysed by threonine 3-dehydrogenase: tdh (HNO52_17215).
L-Serine <=> Hydroxypyruvate. L-Serine + Pyruvate <=> Hydroxypyruvate + L-Alanine (R00585, EC 2.6.1.51). Catalysed by alanine-glyoxylate transaminase / serine-glyoxylate transaminase / serine-pyruvate transaminase: HNO52_16165.
L-Serine <=> Glycine. L-Serine + Glyoxylate <=> Hydroxypyruvate + Glycine (R00588, EC 2.6.1.45). Catalysed by alanine-glyoxylate transaminase / serine-glyoxylate transaminase / serine-pyruvate transaminase: HNO52_16165.
L-Serine <=> D-Serine (R00589, EC 5.1.1.10). Catalysed by amino-acid racemase: HNO52_03590.
L-Serine => Phosphatidylserine. CDP-diacylglycerol + L-Serine <=> CMP + Phosphatidylserine (R01800, EC 2.7.8.8). Catalysed by CDP-diacylglycerol---serine O-phosphatidyltransferase: pssA (HNO52_18510).
L-Serine => L-Tryptophan. L-Serine + Indoleglycerol phosphate <=> L-Tryptophan + D-Glyceraldehyde 3-phosphate + H2O (R02722, EC 4.2.1.20). Catalysed by tryptophan synthase alpha chain: HNO52_03910, HNO52_12630; tryptophan synthase beta chain: trpB (HNO52_03915), trpB (HNO52_05720), trpB (HNO52_12635).
D-Glycerate <=> Hydroxypyruvate. D-Glycerate + NAD+ <=> Hydroxypyruvate + NADH + H+ (R01388, EC 1.1.1.29, 1.1.1.81). Catalysed by glycerate dehydrogenase: HNO52_10555; glyoxylate/hydroxypyruvate reductase: HNO52_15815.
D-Glycerate <=> Hydroxypyruvate. D-Glycerate + NADP+ <=> Hydroxypyruvate + NADPH + H+ (R01392, EC 1.1.1.79, 1.1.1.81). Catalysed by glyoxylate/hydroxypyruvate reductase: HNO52_15815.
D-Glycerate => 2-Phospho-D-glycerate. D-Glycerate + ATP <=> 2-Phospho-D-glycerate + ADP (R08572, EC 2.7.1.165). Catalysed by glycerate 2-kinase: HNO52_00520; glycerate 2-kinase: HNO52_16055.
2-Phospho-D-glycerate <=> 3-Phospho-D-glycerate (R01518, EC 5.4.2.12). Catalysed by 2,3-bisphosphoglycerate-independent phosphoglycerate mutase: HNO52_00155.

This pathway is Glycine, serine and threonine metabolism - Billgrantia diversa.
KEGG pathway hamc00260
Class: Metabolism > Amino acid metabolism

Modules complete in this genome
Serine biosynthesis, glycerate-3P => serine (M00020)
Ectoine biosynthesis, aspartate => ectoine (M00033)
Threonine biosynthesis, aspartate => homoserine => threonine (M00018)
Betaine biosynthesis, choline => betaine (M00555)
Glycine cleavage system (M00621)
Betaine degradation, bacteria, betaine => pyruvate (M00975)
Ectoine degradation, ectoine => aspartate (M00919)
